RNA processing > RNA surveillance > exosome complex > associated co-factor activities > poly(A) RNA polymerase (TRF4)
Oropetium thomaeum, MapMan bin assignment (PLAZA 5.0)

Identifier: 16.4.1.2.5
Parent bin: RNA processing > RNA surveillance > exosome complex > associated co-factor activities

Genes assigned to this bin (1):
- Ot_Chr3_g11640
